FAD biosynthesis in Rikenella microfusus

Class: Cofactor biosynthesis. Proteins placed by automatic annotation (unreviewed entries).

Sub-pathway: FAD from FMN
Step 1 of 1: FAD synthase (EC 2.7.7.2). Genes: ribF_2 (NCTC11190_01905, A0A379MVK1)
  FMN + ATP + H(+) = FAD + diphosphate [RHEA:17237]
